Phytohormone action > abscisic acid > conjugation and degradation
Salvia bowleyana, MapMan bin assignment (PLAZA 5.0)

Identifier: 11.1.3
Parent bin: Phytohormone action > abscisic acid
Child terms with annotated genes: Phytohormone action > abscisic acid > conjugation and degradation > abscisic acid hydroxylase (3)

Phytohormone action > abscisic acid > conjugation and degradation > abscisic acid hydroxylase (3):
- SalBow4G0485
- SalBow6G1495
- SalBow7G2048
